Pathway: Valine, leucine and isoleucine biosynthesis - Stakelama saccharophila
KEGG pathway ssaa00290
Organism: Stakelama saccharophila (Prokaryotes > Bacteria > Alphaproteobacteria > Stakelama)
Projected from a reference pathway through KEGG orthologs, so not all of it need apply to this organism.
Only part of this genome's gene assignments is listed here.
Class: Metabolism > Amino acid metabolism

[Valine/isoleucine biosynthesis, pyruvate => valine / 2-oxobutanoate => isoleucine (module M00019, complete in this genome)]
(1) Pyruvate => (S)-2-Acetolactate. (S)-2-Acetolactate + CO2 <=> 2 Pyruvate (R00226, EC 2.2.1.6). Catalysed by acetolactate synthase I/III small subunit: ilvN (RPR59_09190).
(2) (S)-2-Acetolactate <=> 3-Hydroxy-3-methyl-2-oxobutanoic acid (R05071, EC 1.1.1.86). Catalysed by ketol-acid reductoisomerase: ilvC (RPR59_09195).
(3) 3-Hydroxy-3-methyl-2-oxobutanoic acid <=> (R)-2,3-Dihydroxy-3-methylbutanoate. (R)-2,3-Dihydroxy-3-methylbutanoate + NADP+ <=> 3-Hydroxy-3-methyl-2-oxobutanoic acid + NADPH + H+ (R04440, EC 1.1.1.86). Catalysed by ketol-acid reductoisomerase: ilvC.
Alternative to steps 2-3: (S)-2-Acetolactate => (R)-2,3-Dihydroxy-3-methylbutanoate. (R)-2,3-Dihydroxy-3-methylbutanoate + NADP+ <=> (S)-2-Acetolactate + NADPH + H+ (R04439, EC 1.1.1.86). Catalysed by ketol-acid reductoisomerase: ilvC.
(4) (R)-2,3-Dihydroxy-3-methylbutanoate => 3-Methyl-2-oxobutanoic acid. (R)-2,3-Dihydroxy-3-methylbutanoate <=> 3-Methyl-2-oxobutanoic acid + H2O (R04441, EC 4.2.1.9). Catalysed by dihydroxy-acid dehydratase: ilvD (RPR59_08275).
(5) 3-Methyl-2-oxobutanoic acid => L-Valine. Reaction R01214.
(6) New starting compound: 2-Oxobutanoate => (S)-2-Aceto-2-hydroxybutanoate. Pyruvate + 2-Oxobutanoate <=> (S)-2-Aceto-2-hydroxybutanoate + CO2 (R08648, EC 2.2.1.6). Catalysed by acetolactate synthase I/III small subunit: ilvN.
(7) (S)-2-Aceto-2-hydroxybutanoate <=> (R)-3-Hydroxy-3-methyl-2-oxopentanoate (R05069, EC 1.1.1.86). Catalysed by ketol-acid reductoisomerase: ilvC.
(8) (R)-3-Hydroxy-3-methyl-2-oxopentanoate <=> (R)-2,3-Dihydroxy-3-methylpentanoate. (R)-2,3-Dihydroxy-3-methylpentanoate + NADP+ <=> (R)-3-Hydroxy-3-methyl-2-oxopentanoate + NADPH + H+ (R05068, EC 1.1.1.86). Catalysed by ketol-acid reductoisomerase: ilvC.
(9) (R)-2,3-Dihydroxy-3-methylpentanoate => (S)-3-Methyl-2-oxopentanoic acid. (R)-2,3-Dihydroxy-3-methylpentanoate <=> (S)-3-Methyl-2-oxopentanoic acid + H2O (R05070, EC 4.2.1.9). Catalysed by dihydroxy-acid dehydratase: ilvD.
(10) (S)-3-Methyl-2-oxopentanoic acid => L-Isoleucine. Reaction R02199.

[Leucine biosynthesis, 2-oxoisovalerate => 2-oxoisocaproate (module M00432, complete in this genome)]
(1) 3-Methyl-2-oxobutanoic acid + Acetyl-CoA => alpha-Isopropylmalate. alpha-Isopropylmalate + CoA <=> Acetyl-CoA + 3-Methyl-2-oxobutanoic acid + H2O (R01213, EC 2.3.3.13). Catalysed by 2-isopropylmalate synthase: leuA (RPR59_09210).
(2) alpha-Isopropylmalate <=> (2R,3S)-3-Isopropylmalate. alpha-Isopropylmalate <=> 2-Isopropylmaleate + H2O (R03968, EC 4.2.1.33). Catalysed by 3-isopropylmalate/(R)-2-methylmalate dehydratase large subunit: leuC (RPR59_11565); 3-isopropylmalate/(R)-2-methylmalate dehydratase small subunit: leuD (RPR59_11560). Then: (2R,3S)-3-Isopropylmalate <=> 2-Isopropylmaleate + H2O (R04001, EC 4.2.1.33). Catalysed by 3-isopropylmalate/(R)-2-methylmalate dehydratase large subunit: leuC; 3-isopropylmalate/(R)-2-methylmalate dehydratase small subunit: leuD.
(3) (2R,3S)-3-Isopropylmalate => 4-Methyl-2-oxopentanoate. (2R,3S)-3-Isopropylmalate + NAD+ <=> (2S)-2-Isopropyl-3-oxosuccinate + NADH + H+ (R04426, EC 1.1.1.85). Catalysed by 3-isopropylmalate dehydrogenase: leuB (RPR59_05285). Then: 4-Methyl-2-oxopentanoate + CO2 <=> (2S)-2-Isopropyl-3-oxosuccinate (R01652). Non-enzymatic.

[Isoleucine biosynthesis, pyruvate => 2-oxobutanoate (module M00535, partly present)]
(1) Pyruvate => (R)-2-Methylmalate. Reaction R07399.
(2) (R)-2-Methylmalate => 2-Methylmaleate. (R)-2-Methylmalate <=> 2-Methylmaleate + H2O (R03896, EC 4.2.1.35). Catalysed by 3-isopropylmalate/(R)-2-methylmalate dehydratase large subunit: leuC; 3-isopropylmalate/(R)-2-methylmalate dehydratase small subunit: leuD.
(3) 2-Methylmaleate => D-erythro-3-Methylmalate. 2-Methylmaleate + H2O <=> D-erythro-3-Methylmalate (R03898, EC 4.2.1.35). Catalysed by 3-isopropylmalate/(R)-2-methylmalate dehydratase large subunit: leuC; 3-isopropylmalate/(R)-2-methylmalate dehydratase small subunit: leuD.
(4) D-erythro-3-Methylmalate => 2-Oxobutanoate. 2-Oxobutanoate + CO2 + NADH + H+ <=> D-erythro-3-Methylmalate + NAD+ (R00994, EC 1.1.1.85). Catalysed by 3-isopropylmalate dehydrogenase: leuB.

[Modules complete in this genome]
Valine/isoleucine biosynthesis, pyruvate => valine / 2-oxobutanoate => isoleucine (M00019)
Isoleucine biosynthesis, threonine => 2-oxobutanoate => isoleucine (M00570)
Leucine biosynthesis, 2-oxoisovalerate => 2-oxoisocaproate (M00432)
